Anthocyanin biosynthesis (pelargonidin 3-O-glucoside, cyanidin 3-O-glucoside)

Organism: Setaria italica
Source: Plant Reactome R-SIT-1119440; GO: anthocyanin-containing compound biosynthetic process (GO:0009718)

Inferred computationally, by protein orthology, from the curated rice pathway; names of forms and residue numbers follow that pathway's proteins.

Part of: Secondary metabolism

Steps (the source gives no order):

Step 1. leucopelargonidin+alpha-ketoglutarate+O2->pelargonidin+succinate+CO2+H2O
leucopelargonidin + 2OG + O2 → pelargonidin + SUCCA + CO2 + H2O
Compartment: cytosol
Where:
  leucopelargonidin = cis-3,4-leucopelargonidin
  2OG = 2-oxoglutarate(2-)
  pelargonidin = pelargonidin chloride
  SUCCA = succinate(2-)

Step 2. Leucocyanidin oxygenase
leucocyanidin + 2OG + O2 → cyanidin + SUCCA + CO2 + H2O
Compartment: cytosol
Catalyst: LOC101754899, 2-oxoglutarate-dependent dioxygenase activity (EC 1.14.11)
Where:
  cyanidin = cyanidin cation

Genes (1): LOC101754899